EMBL GEMs Bacillus chagannorensis DSM 18086: Membrane Metabolism
Organism: Bacillus chagannorensis DSM 18086
9 reactions and 1 gene.
The model file names no subsystems; reactions are grouped by the subsystem or pathway that their identifiers have in BiGG, VMH, KEGG or MetaCyc, so a group may be only a fragment of its pathway.

1. FASm220
   3 H+ + (S)-Methylmalonyl-CoA + 2 Nicotinamide adenine dinucleotide phosphate - reduced + Arachidic acid => CO2 + Coenzyme A + H2O + 2 Nicotinamide adenine dinucleotide phosphate + Methyl behenic acid  (cytosol)
   Genes: WP_026696920.1

2. FASm240
   3 H+ + (S)-Methylmalonyl-CoA + 2 Nicotinamide adenine dinucleotide phosphate - reduced + Methyl behenic acid => CO2 + Coenzyme A + H2O + 2 Nicotinamide adenine dinucleotide phosphate + Dimethyl lignoceric acid  (cytosol)
   Genes: WP_026696920.1

3. FASm260
   3 H+ + (S)-Methylmalonyl-CoA + 2 Nicotinamide adenine dinucleotide phosphate - reduced + Dimethyl lignoceric acid => CO2 + Coenzyme A + H2O + 2 Nicotinamide adenine dinucleotide phosphate + Tri-methyl hexacosanoate  (cytosol)
   Genes: WP_026696920.1

4. FASm280
   3 H+ + (S)-Methylmalonyl-CoA + 2 Nicotinamide adenine dinucleotide phosphate - reduced + Tri-methyl hexacosanoate => CO2 + Coenzyme A + H2O + 2 Nicotinamide adenine dinucleotide phosphate + Tetra-methyl octacosanoate  (cytosol)
   Genes: WP_026696920.1

5. PDIMAS
   2 H+ + 2 Tetra-methyl octacosanoate + Phthiocerol A => 2 H2O + Phthiocerol dimycocerosate A (Mtb)  (cytosol)

6. PREPTHS
   14 H+ + 2 Malonyl-CoA + 2 (S)-Methylmalonyl-CoA + 10 Nicotinamide adenine dinucleotide phosphate - reduced + Eicosanoyl-ACP (n-C20:0) => 2 CO2 + 4 Coenzyme A + 5 H2O + 10 Nicotinamide adenine dinucleotide phosphate + Phthiocerol precursor bound ACP  (cytosol)

7. PREPHACPH
   H2O + Phthiocerol precursor bound ACP => Acyl carrier protein + H+ + Phthiocerol precursor  (cytosol)

8. PHTHDLS
   H+ + Phthiocerol precursor => CO2 + Phthiodolone  (cytosol)

9. PHTHS
   S-Adenosyl-L-methionine + Nicotinamide adenine dinucleotide phosphate - reduced + Phthiodolone => S-Adenosyl-L-homocysteine + Nicotinamide adenine dinucleotide phosphate + Phthiocerol A  (cytosol)